Clear cell renal cell carcinoma pathways
Equus caballus pathway, WikiPathways WP4018
This pathway was inferred from Homo sapiens pathway WP4018.gpml (WP4018_r142395) with a 90.0% conversion rate.
Classified as: kidney proximal convoluted tubule epithelial cell; signaling pathway; kidney cell; clear cell renal cell carcinoma

Inactivation of VHL due to mutation or DNA methylation is an early event in ccRCC that leads to accumulation of the transcription factor HIF-α, which dimerizes with HIF-β and translocates to the nucleus. The resulting HIF-α–HIF-β-induced up-regulation of downstream genes promotes cell proliferation, glucose uptake, glycolysis, and angiogenesis. 

Mutations in chromatin remodelers and histone modifiers including PBRM1, SETD2, BAP1 and KDM5C lead to global abnormal gene expression patterns, and deficiency in DNA repair, which contributes to genomic instability. 

Activation of PI3K–mTOR signaling promotes cell proliferation and tumor aggression, and increases translation of HIF-α, leading to enhanced HIF-α-mediated gene expression. The proposed development pattern of ccRCC is based on tumor evolution analyses and current understanding of genomic variation.

Description adapted from "Precision medicine from the renal cancer genome", Riazalhosseini and Lathrop.

Additional sources of information:
mTORC1 complex is based on Wikipedia. PDGFB and TGFB as targets of HIF1A based on KEGG. 
Phosphorylation sites were added based on information from PhosphoSitePlus (R), www.phosphosite.org.

How the pathway is wired:
- RTK -> PI3K
- PI3K -> AKT1
- AKT1 -| TSC1:TSC2 complex
- AKT1 -> DEPTOR:MLST8:MTOR:RPTOR:AKT1S1 complex
- TSC1:TSC2 complex -| RHEB (PMID 23792563)
- RHEB -> DEPTOR:MLST8:MTOR:RPTOR:AKT1S1 complex (with SQSTM1; PMID 23792563)
- DEPTOR:MLST8:MTOR:RPTOR:AKT1S1 complex -> Cell migration and invasion ([Protein translation]) (dashed line)
- DEPTOR:MLST8:MTOR:RPTOR:AKT1S1 complex -> HIF1A
- DEPTOR:MLST8:MTOR:RPTOR:AKT1S1 complex -> (KCNJ2, EFCAB3, ENPP3, [Cell proliferation], CAMK1, BHLHE41, CDH13, CEP290, KSR1, PGBD5, PLOD2, SSPN, RAPGEF5, ZEB1, TOX2) (dashed line)
- HIF1A -> HIF1A {Ub} (promoted by VHL)
- HIF1A -> HIF1A:ARNT complex (promoted by ARNT [nucleus])
- HIF1A {Ub} -> degradation
- HIF1A:ARNT complex -> HIF1A:ARNT:EP300:CREBBP complex (promoted by (EP300, CREBBP))
- HIF1A:ARNT:EP300:CREBBP complex drives transcription or translation of EGFR [nucleus] (PDGFB and TGFB1,2,3 as targets of HIF1A based on KEGG (http://www.genome.jp/kegg-bin/show_pathway?hsa05211))
- HIF1A:ARNT:EP300:CREBBP complex drives transcription or translation of SLC2A1 [nucleus] (PDGFB and TGFB1,2,3 as targets of HIF1A based on KEGG (http://www.genome.jp/kegg-bin/show_pathway?hsa05211))
- HIF1A:ARNT:EP300:CREBBP complex drives transcription or translation of (VEGFA, PDGFB) (PDGFB and TGFB1,2,3 as targets of HIF1A based on KEGG (http://www.genome.jp/kegg-bin/show_pathway?hsa05211))
- HIF1A:ARNT:EP300:CREBBP complex drives transcription or translation of PKM [nucleus] (PDGFB and TGFB1,2,3 as targets of HIF1A based on KEGG (http://www.genome.jp/kegg-bin/show_pathway?hsa05211))
- EGFR [nucleus] -> (KCNJ2, EFCAB3, ENPP3, [Cell proliferation], CAMK1, BHLHE41, CDH13, CEP290, KSR1, PGBD5, PLOD2, SSPN, RAPGEF5, ZEB1, TOX2) (dashed line)
- SLC2A1 [nucleus] -> (HK3, [Glycolysis], HK1, HK2, GPI, PFKL, PFKP, PFKM, ALDOA, ALDOB, ALDOC, TPI1, GAPDH, PGK1, PGK2, PGM1, PGM2, ENO1, ENO2, ENO3, PHGDH, PSAT1, PSPH, SHMT1, SHMT2, SDS, SDSL, PKLR, LDHA, LDHB, LDHD, LDHC, PKM) (dashed line)
- PKM [nucleus] -> STAT3 {P at Tyr705} [nucleus] (PMID 22306293)
- STAT3 {P at Tyr705} [nucleus] drives transcription or translation of (MAP2K5, HIF1A) (inhibited by PBRM1 [nucleus]; PMID 24058770, 28329682)
- GRB10 {Me} -| PI3K (PMID 23792563)
- AMPK -| (ACACA, ACACB) (PMID 23792563)
- AMPK -> TSC2 (AMPK phosphorylates TSC2 (https://www.ncbi.nlm.nih.gov/pmc/articles/PMC2735030/); PMID 23792563)
- (ACACA, ACACB) -> (FASN, [Fatty acid synthesis], ACLY, MDH1, ME1)
- Glucose -> MIR21 {Me} (PMID 21613227)
- MIR21 {Me} -| PTEN (PMID 23792563)
- PTEN -| PI3K
- (PT-2385, ARO-HIF2, Belzutifan) -| HIF1A
- VEGFA [nucleus] -> (PDGFRA, FLT1, [Angiogenesis], PDGFRB, KDR) (dashed line)
- PDGFB [nucleus] -> (PDGFRA, FLT1, [Angiogenesis], PDGFRB, KDR) (dashed line; http://www.genome.jp/kegg-bin/show_pathway?hsa05211)
- HIF1A [nucleus] -> HIF1A (PMID 24058770)
- H3 {Me at K9, Me at K36} [nucleus] => H3 [nucleus] (promoted by (SETD2, KDM5C))
- H3 [nucleus] -> Genomic instability and aneuploidy Deficiency of DNA mismatch repair system [nucleus] (dashed line)
- H2 {Ub at K119} [nucleus] => H2 [nucleus] (promoted by (PBRM1, BAP1))
- H2 [nucleus] -> Genomic instability and aneuploidy Deficiency of DNA mismatch repair system [nucleus] (dashed line)

Members (84): DEPTOR, ACACA, KCNJ2, EFCAB3, FASN, ENPP3, HK3, PDGFRA, FLT1, MAP2K5, STAT3, EGFR, CAMK1, AKT1, MLST8, SQSTM1, MTOR, RPTOR, TSC1, EP300, GRB10, MIR21, PTEN, SLC2A1, VEGFA, RHEB, VHL, HIF1A, ARNT, PBRM1, SETD2, BAP1, KDM5C, TSC2, PDGFB, CREBBP, AKT1S1, ACACB, ACLY, MDH1, ME1, HK1, HK2, GPI, PFKL, PFKP, PFKM, ALDOA, ALDOB, ALDOC, TPI1, GAPDH, PGK1, PGK2, PGM1, PGM2, ENO1, ENO2, ENO3, PHGDH, PSAT1, PSPH, SHMT1, SHMT2, SDS, SDSL, PKLR, LDHA, LDHB, LDHD, LDHC, PKM, PDGFRB, KDR, BHLHE41, CDH13, CEP290, KSR1, PGBD5, PLOD2, SSPN, RAPGEF5, ZEB1, TOX2

Compounds: PT-2385, Glucose, ARO-HIF2, Belzutifan

Linked pathways: Fatty acid synthesis; Cell proliferation; Glycolysis; Protein translation; Angiogenesis
Diagram labels: Activation of PI3K-mTOR pathway; Proteasome degradation; Nucleus; Malfunction of epigenetic machinery
Literature for components:
- PT-2385: PMID 40677703
- ARO-HIF2: PMID 40677703
- Belzutifan: PMID 40677703
- PDGFB: PMID 40677703
References:
- Dey N et al. (2011) MicroRNA-21 orchestrates high glucose-induced signals to TOR complex 1, resulting in renal cell pathology in diabetes. J Biol Chem. PMID 21613227
- Riazalhosseini Y et al. (2016) Precision medicine from the renal cancer genome. Nat Rev Nephrol. PMID 27694978
- Von Roemeling CA et al. (2014) Functional genomics identifies novel genes essential for clear cell renal cell carcinoma tumor cell proliferation and migration. Oncotarget. PMID 24979721
- Wang B et al. (2025) Advances in immunotherapy and targeted therapy for advanced clear-cell renal cell carcinoma: current strategies and future directions. Front Immunol. PMID 40677703
- Hornbeck PV et al. (2015) PhosphoSitePlus, 2014: mutations, PTMs and recalibrations. Nucleic Acids Res. PMID 25514926
- Nargund AM et al. (2017) The SWI/SNF Protein PBRM1 Restrains VHL-Loss-Driven Clear Cell Renal Cell Carcinoma. Cell Rep. PMID 28329682
- Demaria M et al. (2012) PKM2, STAT3 and HIF-1α: The Warburg's vicious circle. JAKSTAT. PMID 24058770
- (2013) Comprehensive molecular characterization of clear cell renal cell carcinoma. Nature. PMID 23792563
- Gao X et al. (2012) Pyruvate kinase M2 regulates gene transcription by acting as a protein kinase. Mol Cell. PMID 22306293